thiosulfate disproportionation IV (rhodanese)

Organism: Zea mays Oh43
Source: MaizeGDB_E2P2_Oh43 E2P2 pathway table (computationally predicted pathway/genome database)

Reaction steps:
1. thiosulfate + hydrogen cyanide => 2 H+ + sulfite + thiocyanate (EC 2.8.1.1; THIOSULFATE-SULFURTRANSFERASE-RXN; location: periplasm (sensu Gram-negative Bacteria), cytosol)
   enzyme: thiosulfate sulfurtransferase, encoded by Zm00039ab032110, Zm00039ab116040, Zm00039ab212180, Zm00039ab212610, Zm00039ab214730, Zm00039ab232980, Zm00039ab337620, Zm00039ab389120, Zm00039ab429650

Genes (9): Zm00039ab032110, Zm00039ab116040, Zm00039ab212180, Zm00039ab212610, Zm00039ab214730, Zm00039ab232980, Zm00039ab337620, Zm00039ab389120, Zm00039ab429650

Identifier: PWY-5350
Pathway class: Thiosulfate Disproportionation
Evidence in the reference record: experimental

Summary (from the reference record of this pathway):
Cyanide may be produced in plants during a number of biochemical processes including cyanogenic glucoside degradation and ethylene biosynthesis I (plants) (rev in ). Cyanide is quite toxic and plants need mechanisms to protect themselves from this compound. β-cyanoalanine synthases appear to play a primary role in cyanide detoxification in plants (shown in the cyanide degradation pathway), however, other mechansims, such as the thiosulfanate disproportionation depicted in this pathway, may also be part of the cyanide detoxification process. Although the majority of cyanide may be actively metabolised by plants, cyanide may also contribute to the regulation of several plant processes such as ethylene biosynthesis, nitrate assimiliation, and seed germination. Arabidopsis plants have been shown to have thiosulfate sulfurtransferase activity that increases during the 5th and 6th week of the plant growth period [PMID 17408957]. Several sulfurtransferase enzymes have been shown to accept thiosulfate as a substrate in vitro, including ST1 (3-mercaptopyruvate sulfurtransferase), ST2 (3-mercaptopyruvate sulfurtransferase), and ST16 (sulfurtransferase), however, based on their low activity with this substrate, these are not good candidates for participating in this pathway in vivo [PMID 12482606, 10951223]. However, STR18 shows a high degree of activity in vitro [PMID 12482606] and its expression levels are only detectable in 5 and 6 week-old plants, closely matching the rise in thiosulfate sulfurtransferase activity observed in mature plants [PMID 17408957].
